AGORA2 Neobacillus jeddahensis DSM 28281: Beta-alanine metabolism
Organism: Neobacillus jeddahensis DSM 28281
4 reactions and 5 genes.
Reactions are grouped by the subsystem they have in other AGORA2 strains.

reaction | equation | compartment | EC | gene rule | PMID
ABUTD: Aminobutyraldehyde Dehydrogenase | 4-Aminobutanal + Water + Nicotinamide adenine dinucleotide -> 4-Aminobutanoate + 2 proton + Nicotinamide adenine dinucleotide - reduced | cytoplasm | 1.2.1.-, 1.2.1.19, 1.2.1.3 | FY468_RS17650 or FY468_RS10405 or FY468_RS06250 or FY468_RS19685 | -
ABUTR: 4-Aminobutyraldehyde:nad[c]+ oxidoreductase | 4-Aminobutanal + Water + Nicotinamide adenine dinucleotide phosphate <-> 4-Aminobutanoate + 2 proton + Nicotinamide adenine dinucleotide phosphate - reduced | cytoplasm | 1.2.1.3 | FY468_RS06250 or FY468_RS10405 or FY468_RS17650 or FY468_RS19685 | -
ASP1DC: Aspartate 1-Decarboxylase | L-aspartate + proton -> beta-alanine + Carbon dioxide | cytoplasm | 4.1.1.11, 4.1.1.15 | FY468_RS13035 | -
BAMPPALDOX: Beta-Aminopropion Aldehyde:NAD+ Oxidoreductase | beta-Aminopropion aldehyde + Water + Nicotinamide adenine dinucleotide -> beta-alanine + 2 proton + Nicotinamide adenine dinucleotide - reduced | cytoplasm | - | FY468_RS19685 or FY468_RS10405 or FY468_RS06250 or FY468_RS17650 | -